Organism: Durio zibethinus
Source: MapMan bin assignment (PLAZA 5.0)

Genes assigned to this bin (33):
Duzib106G0822, Duzib177G0388, Duzib264G0445, Duzib068G0652, Duzib187G1342, Duzib251G0044, Duzib132G0053, Duzib041G0741, Duzib268G0212, Duzib168G0780, Duzib093G1086, Duzib212G0603, Duzib041G0559, Duzib187G1513, Duzib151G0975, Duzib177G0644, Duzib264G0392, Duzib116G0353, Duzib205G0482, Duzib147G0714, Duzib187G0389, Duzib116G0570, Duzib041G0156, Duzib116G0279, Duzib147G0664,
Duzib133G0417, Duzib264G0496, Duzib177G0137, Duzib147G0206, Duzib093G1040, Duzib084G1167, Duzib093G0854, Duzib264G0366

MapMan bin: Phytohormone action > signalling peptides > CRP (cysteine-rich-peptide) category > GASA/GAST-peptide activity > GASA-precursor polypeptide
Identifier: 11.10.2.1.1
Parent bin: Phytohormone action > signalling peptides > CRP (cysteine-rich-peptide) category > GASA/GAST-peptide activity
